One subsystem of EMBL GEMs Parageobacillus caldoxylosilyticus NBRC 107762, a genome-scale metabolic model of Parageobacillus caldoxylosilyticus NBRC 107762: 11 reactions and 12 genes.
The model file names no subsystems; reactions are grouped by the subsystem or pathway that their identifiers have in BiGG, VMH, KEGG or MetaCyc, so a group may be only a fragment of its pathway.

- Acetate + ATP <-> Acetyl phosphate + ADP in the cytosol. Acetate kinase (EC 2.7.2.15), encoded by BV455_RS12600.
- Acetyl-CoA + Phosphate <-> Acetyl phosphate + Coenzyme A in the cytosol. Phosphotransacetylase (EC 2.3.1.8), encoded by WP_042406861.1.
- Acetate + ATP + Coenzyme A -> Acetyl-CoA + AMP + Diphosphate in the cytosol. Acetyl-CoA synthetase (EC 6.2.1.1), encoded by acsA or WP_042410491.1 or (acsA and WP_042407638.1).
- Acetaldehyde + Coenzyme A + Nicotinamide adenine dinucleotide <-> Acetyl-CoA + H+ + Nicotinamide adenine dinucleotide - reduced in the cytosol. Acetaldehyde dehydrogenase (acetylating) (EC 1.2.1.10), encoded by WP_052510051.1.
- Acetate + Succinyl-CoA <-> Acetyl-CoA + Succinate in the cytosol. Succinyl-CoA:acetate CoA transferase (EC 2.8.3.18), encoded by WP_042410837.1.
- Acetol + H+ + Nicotinamide adenine dinucleotide phosphate - reduced -> (S)-Propane-1,2-diol + Nicotinamide adenine dinucleotide phosphate in the cytosol. Aldose reductase (acetol), no gene assigned.
- Reduced glutathione + D-Lactaldehyde + Nicotinamide adenine dinucleotide <-> H+ + (R)-S-Lactoylglutathione + Nicotinamide adenine dinucleotide - reduced in the cytosol. D-Lactaldehyde NAD+ oxidoreductase (glutathione-formylating), encoded by BV455_RS12655.
- D-Lactate + Nicotinamide adenine dinucleotide <-> H+ + Nicotinamide adenine dinucleotide - reduced + Pyruvate in the cytosol. D-lactate dehydrogenase (EC 1.1.1.28), no gene assigned.
- Coenzyme A + Pyruvate -> Acetyl-CoA + Formate in the cytosol. Pyruvate formate lyase (EC 2.3.1.54), encoded by WP_042406942.1.
- Acetaldehyde + H+ + Nicotinamide adenine dinucleotide - reduced -> Ethanol + Nicotinamide adenine dinucleotide in the cytosol. Alcohol dehydrogenase  reverse rxn  acetaldehyde   ethanol (EC 1.1.1.71), encoded by WP_017436003.1 or WP_017437707.1 or WP_042408723.1.
- Ethanol + Nicotinamide adenine dinucleotide <-> Acetaldehyde + H+ + Nicotinamide adenine dinucleotide - reduced in the cytosol. Alcohol dehydrogenase (ethanol) (EC 1.1.1.71), encoded by BV455_RS12655 or WP_017436003.1 or WP_017437707.1 or WP_042408723.1.

Genes: WP_052510051.1, BV455_RS12600, acsA, WP_042410491.1, WP_042407638.1, WP_017436003.1, WP_017437707.1, WP_042408723.1, BV455_RS12655, WP_042406942.1, WP_042406861.1, WP_042410837.1

Subsystem: Pyruvate metabolism